Abscisate biosynthesis in Volvox africanus

Class: Plant hormone biosynthesis. Proteins placed by automatic annotation (unreviewed entries).

Other members. Genes: Vafri_8804 (A0A8J4B3A5)
